# Pentose and glucuronate interconversions - Streptomyces spinosirectus
KEGG pathway sspn00040
Organism: Streptomyces spinosirectus (Prokaryotes > Bacteria > Actinomycetota > Streptomyces)
Projected from a reference pathway through KEGG orthologs, so not all of it need apply to this organism.
Class: Metabolism > Carbohydrate metabolism

Reactions:
  UDP-glucose <=> UDP-glucuronate. UDP-glucose + H2O + 2 NAD+ <=> UDP-glucuronate + 2 NADH + 2 H+ (R00286, EC 1.1.1.22). Catalysed by UDPglucose 6-dehydrogenase: LXH13_24475.
  D-Xylulose <=> D-Xylulose 5-phosphate. ATP + D-Xylulose <=> ADP + D-Xylulose 5-phosphate (R01639, EC 2.7.1.17). Catalysed by xylulokinase: LXH13_13280, xylB (LXH13_04960).
  Pectin => Pectate. Pectin + n H2O <=> n Methanol + Pectate (R02362, EC 3.1.1.11). Catalysed by pectinesterase: LXH13_09735.
  D-Glucose 1-phosphate => UDP-glucose. UTP + D-Glucose 1-phosphate <=> Diphosphate + UDP-glucose (R00289, EC 2.7.7.9). Catalysed by UTP--glucose-1-phosphate uridylyltransferase: galU (LXH13_23765).
  D-Mannonate <=> 2-Dehydro-3-deoxy-D-gluconate. D-Mannonate <=> 2-Dehydro-3-deoxy-D-gluconate + H2O (R05606, EC 4.2.1.8). Catalysed by mannonate dehydratase: LXH13_04660.
  L-Xylulose <=> L-Xylulose 1-phosphate. ATP + L-Xylulose <=> ADP + L-Xylulose 1-phosphate (R01902, EC 2.7.1.5). Catalysed by rhamnulokinase: LXH13_35555.
  L-Xylulose <=> L-Lyxose (R01906, EC 5.3.1.-). Catalysed by L-rhamnose isomerase / sugar isomerase: rhaI (LXH13_35565).
  2,5-Dioxopentanoate => 2-Oxoglutarate. 2,5-Dioxopentanoate + NAD+ + H2O <=> 2-Oxoglutarate + NADH + H+ (R11768, EC 1.2.1.-). Catalysed by alpha-ketoglutaric semialdehyde dehydrogenase: LXH13_12075.
  D-Xylose <=> D-Xylulose (R01432, EC 5.3.1.5). Catalysed by xylose isomerase: xylA (LXH13_04955).
  Xylitol => D-Xylose. Xylitol + Oxygen <=> D-Xylose + Hydrogen peroxide (R07152, EC 1.1.3.41). Catalysed by alditol oxidase: LXH13_31015.
  Pectate => 4-(4-Deoxy-alpha-D-gluc-4-enuronosyl)-D-galacturonate. Pectate <=> 4-(4-Deoxy-alpha-D-gluc-4-enuronosyl)-D-galacturonate + Pectate (R02361, EC 4.2.2.2). Catalysed by pectate lyase: LXH13_09740.
  D-Ribulose 5-phosphate <=> D-Xylulose 5-phosphate (R01529, EC 5.1.3.1). Catalysed by ribulose-phosphate 3-epimerase: rpe (LXH13_07250).
  D-Ribitol 5-phosphate <=> D-Ribulose 5-phosphate. D-Ribitol 5-phosphate + NADP+ <=> D-Ribulose 5-phosphate + NADPH + H+ (R01525, EC 1.1.1.405). Catalysed by ribitol-5-phosphate 2-dehydrogenase (NADP+) / D-ribitol-5-phosphate cytidylyltransferase: LXH13_14265.
  D-Ribulose <=> D-Ribulose 5-phosphate. ATP + D-Ribulose <=> ADP + D-Ribulose 5-phosphate (R01526, EC 2.7.1.47). Catalysed by D-ribulokinase: LXH13_14650.
  D-Ribulose 1-phosphate <=> Glycerone phosphate + Glycolaldehyde (R12696, EC 4.1.2.17). Catalysed by L-fuculose-phosphate aldolase: LXH13_09500, LXH13_04545.
  L-Arabinose <=> L-Ribulose (R01761, EC 5.3.1.4). Catalysed by L-arabinose isomerase: LXH13_03980.
  D-Ribitol 5-phosphate <=> CDP-ribitol. CTP + D-Ribitol 5-phosphate <=> Diphosphate + CDP-ribitol (R02921, EC 2.7.7.40). Catalysed by ribitol-5-phosphate 2-dehydrogenase (NADP+) / D-ribitol-5-phosphate cytidylyltransferase: LXH13_14265.
